L-valine biosynthesis in Caballeronia terrestris

Class: Amino-acid biosynthesis. Proteins placed by automatic annotation (unreviewed entries).

Sub-pathway: L-valine from pyruvate
Step 1 of 4: acetolactate synthase (EC 2.2.1.6). Genes: AWB67_01314 (A0A158GID6), AWB67_01460 (A0A158H2J5), AWB67_01461 (A0A158H3Q0)
  2 pyruvate + H(+) = (2S)-2-acetolactate + CO2 [RHEA:25249]
Step 2 of 4: ketol-acid reductoisomerase (NADP(+)) (EC 1.1.1.86); ketol-acid reductoisomerase [NAD(P)(+)] (EC 1.1.1.383). Genes: ilvC (AWB67_01459, A0A158H2G2)
  (2R)-2,3-dihydroxy-3-methylbutanoate + NADP(+) = (2S)-2-acetolactate + NADPH + H(+) [RHEA:22068]
  (2R,3R)-2,3-dihydroxy-3-methylpentanoate + NADP(+) = (S)-2-ethyl-2-hydroxy-3-oxobutanoate + NADPH + H(+) [RHEA:13493]
Step 3 of 4: dihydroxy-acid dehydratase (EC 4.2.1.9). Genes: ilvD (AWB67_01150, A0A158G6Z3)
  (2R)-2,3-dihydroxy-3-methylbutanoate = 3-methyl-2-oxobutanoate + H2O [RHEA:24809]
  (2R,3R)-2,3-dihydroxy-3-methylpentanoate = (S)-3-methyl-2-oxopentanoate + H2O [RHEA:27694]
Step 4 of 4: branched-chain-amino-acid transaminase (EC 2.6.1.42). Genes: ilvE (AWB67_00479, A0A158FC11)
  L-isoleucine + 2-oxoglutarate = (S)-3-methyl-2-oxopentanoate + L-glutamate [RHEA:24801]
  L-leucine + 2-oxoglutarate = 4-methyl-2-oxopentanoate + L-glutamate [RHEA:18321]
  L-valine + 2-oxoglutarate = 3-methyl-2-oxobutanoate + L-glutamate [RHEA:24813]
